Organism: Quercus lobata
Source: MapMan bin assignment (PLAZA 5.0)

Ferrochelatase (2):
FC2, LOC115971609

Oxygenase (2):
- HO2 (heme oxygenase 2)
- QL10p023438

Phytochromobilin synthase (1):
- QL01p017754

MapMan bin: Coenzyme metabolism > tetrapyrrol biosynthesis > heme biosynthesis and modification
Identifier: 7.12.5
Parent bin: Coenzyme metabolism > tetrapyrrol biosynthesis
Child terms with annotated genes: Coenzyme metabolism > tetrapyrrol biosynthesis > heme biosynthesis and modification > ferrochelatase (2); Coenzyme metabolism > tetrapyrrol biosynthesis > heme biosynthesis and modification > heme oxygenase (2); Coenzyme metabolism > tetrapyrrol biosynthesis > heme biosynthesis and modification > phytochromobilin synthase (1)
